# Alanine, aspartate and glutamate metabolism - Trichophyton verrucosum
KEGG pathway tve00250
Organism: Trichophyton verrucosum (Eukaryotes > Fungi > Ascomycetes > Eurotiomycetes)
The steps and any description are KEGG's general ones. This genome's genes are matched to them by orthology.
Class: Metabolism > Amino acid metabolism

GABA (gamma-Aminobutyrate) shunt (module M00027, complete in this genome)
Step 1: L-Glutamate => 4-Aminobutanoate. L-Glutamate <=> 4-Aminobutanoate + CO2 (R00261, EC 4.1.1.15). Catalysed by glutamate decarboxylase: TRV_01358, TRV_03860, TRV_05598.
Step 2: 4-Aminobutanoate <=> Succinate semialdehyde. 4-Aminobutanoate + 2-Oxoglutarate <=> Succinate semialdehyde + L-Glutamate (R01648, EC 2.6.1.19). Catalysed by 4-aminobutyrate aminotransferase / (S)-3-amino-2-methylpropionate transaminase: TRV_04898.
Step 3: Succinate semialdehyde => Succinate. Succinate semialdehyde + NAD+ + H2O <=> Succinate + NADH + H+ (R00713, EC 1.2.1.16). Catalysed by succinate-semialdehyde dehydrogenase / glutarate-semialdehyde dehydrogenase: TRV_05217. Alternatively: Succinate semialdehyde + NADP+ + H2O <=> Succinate + NADPH + H+ (R00714, EC 1.2.1.16, 1.2.1.79). Catalysed by succinate-semialdehyde dehydrogenase / glutarate-semialdehyde dehydrogenase: TRV_05217.

Further reactions
L-Glutamate <=> Ammonia + 2-Oxoglutarate. L-Glutamate + NAD+ + H2O <=> 2-Oxoglutarate + Ammonia + NADH + H+ (R00243, EC 1.4.1.2). Catalysed by glutamate dehydrogenase: TRV_06699.
L-Glutamine + 2-Oxoglutarate => L-Glutamate. 2 L-Glutamate + NAD+ <=> L-Glutamine + 2-Oxoglutarate + NADH + H+ (R00093, EC 1.4.1.14). Catalysed by glutamate synthase (NADH): TRV_01094.
L-Glutamate <=> Ammonia + 2-Oxoglutarate. L-Glutamate + NADP+ + H2O <=> 2-Oxoglutarate + Ammonia + NADPH + H+ (R00248, EC 1.4.1.4). Catalysed by glutamate dehydrogenase (NADP+): TRV_08095.
L-Glutamate => L-Glutamine. ATP + L-Glutamate + Ammonia <=> ADP + Orthophosphate + L-Glutamine (R00253, EC 6.3.1.2). Catalysed by glutamine synthetase: TRV_02927, TRV_08106.
L-Glutamine => Ammonia + L-Glutamate. L-Glutamine + H2O <=> L-Glutamate + Ammonia (R00256, EC 6.3.5.5). Catalysed by carbamoyl-phosphate synthase large subunit: TRV_07078; carbamoyl-phosphate synthase small subunit: TRV_04842; carbamoyl-phosphate synthase / aspartate carbamoyltransferase: TRV_03411.
L-Glutamine => Carbamoyl phosphate. 2 ATP + L-Glutamine + HCO3- + H2O <=> 2 ADP + Orthophosphate + L-Glutamate + Carbamoyl phosphate (R00575, EC 6.3.5.5). Catalysed by carbamoyl-phosphate synthase large subunit: TRV_07078; carbamoyl-phosphate synthase small subunit: TRV_04842; carbamoyl-phosphate synthase / aspartate carbamoyltransferase: TRV_03411.
2-Oxoglutaramate => 2-Oxoglutarate. 2-Oxoglutaramate + H2O <=> 2-Oxoglutarate + Ammonia (R00269, EC 3.5.1.3). Catalysed by omega-amidase: TRV_00514.
L-Glutamine => D-Glucosamine 6-phosphate. L-Glutamine + D-Fructose 6-phosphate <=> L-Glutamate + D-Glucosamine 6-phosphate (R00768, EC 2.6.1.16). Catalysed by glutamine---fructose-6-phosphate transaminase (isomerizing): TRV_06467.
L-Glutamine => 5-Phosphoribosylamine. 5-Phosphoribosylamine + Diphosphate + L-Glutamate <=> L-Glutamine + 5-Phospho-alpha-D-ribose 1-diphosphate + H2O (R01072, EC 2.4.2.14). Catalysed by amidophosphoribosyltransferase: TRV_06966.
(S)-1-Pyrroline-5-carboxylate <=> L-Glutamate. (S)-1-Pyrroline-5-carboxylate + NAD+ + 2 H2O <=> L-Glutamate + NADH + H+ (R00707, EC 1.2.1.88). Catalysed by 1-pyrroline-5-carboxylate dehydrogenase: TRV_03380, TRV_05545.
(S)-1-Pyrroline-5-carboxylate <=> L-Glutamate. (S)-1-Pyrroline-5-carboxylate + NADP+ + 2 H2O <=> L-Glutamate + NADPH + H+ (R00708, EC 1.2.1.88). Catalysed by 1-pyrroline-5-carboxylate dehydrogenase: TRV_03380, TRV_05545.
L-Alanine <=> Pyruvate. L-Alanine + 2-Oxoglutarate <=> Pyruvate + L-Glutamate (R00258, EC 2.6.1.2). Catalysed by alanine transaminase: TRV_03717.
L-Alanine => Pyruvate. L-Alanine + Glyoxylate <=> Pyruvate + Glycine (R00369, EC 2.6.1.44). Catalysed by alanine-glyoxylate transaminase / serine-glyoxylate transaminase / serine-pyruvate transaminase: TRV_04343.
2-Oxosuccinamate => Oxaloacetate. 2-Oxosuccinamate + H2O <=> Oxaloacetate + Ammonia (R00348, EC 3.5.1.3). Catalysed by omega-amidase: TRV_00514.
L-Aspartate <=> Oxaloacetate. L-Aspartate + 2-Oxoglutarate <=> Oxaloacetate + L-Glutamate (R00355, EC 2.6.1.1). Catalysed by aspartate aminotransferase, cytoplasmic: TRV_06285, TRV_07830; aspartate aminotransferase, mitochondrial: TRV_05008.
L-Aspartate => Oxaloacetate. L-Aspartate + H2O + Oxygen <=> Oxaloacetate + Ammonia + Hydrogen peroxide (R00357, EC 1.4.3.2). Catalysed by L-amino-acid oxidase: TRV_07572.
L-Asparagine => L-Aspartate. L-Asparagine + H2O <=> L-Aspartate + Ammonia (R00485, EC 3.5.1.1). Catalysed by L-asparaginase: TRV_02345.
L-Aspartate <=> L-Asparagine. ATP + L-Aspartate + L-Glutamine + H2O <=> AMP + Diphosphate + L-Asparagine + L-Glutamate (R00578, EC 6.3.5.4). Catalysed by asparagine synthase (glutamine-hydrolysing): TRV_05435.
L-Aspartate => N6-(1,2-Dicarboxyethyl)-AMP. GTP + IMP + L-Aspartate <=> GDP + Orthophosphate + N6-(1,2-Dicarboxyethyl)-AMP (R01135, EC 6.3.4.4). Catalysed by adenylosuccinate synthase: TRV_00968.
N6-(1,2-Dicarboxyethyl)-AMP => Fumarate. N6-(1,2-Dicarboxyethyl)-AMP <=> Fumarate + AMP (R01083, EC 4.3.2.2). Catalysed by adenylosuccinate lyase: TRV_08078.
L-Aspartate => N-Carbamoyl-L-aspartate. Carbamoyl phosphate + L-Aspartate <=> Orthophosphate + N-Carbamoyl-L-aspartate (R01397, EC 2.1.3.2). Catalysed by carbamoyl-phosphate synthase / aspartate carbamoyltransferase: TRV_03411.
L-Aspartate => N-(L-Arginino)succinate. ATP + L-Citrulline + L-Aspartate <=> AMP + Diphosphate + N-(L-Arginino)succinate (R01954, EC 6.3.4.5). Catalysed by argininosuccinate synthase: TRV_00478.
N-(L-Arginino)succinate => Fumarate. N-(L-Arginino)succinate <=> Fumarate + L-Arginine (R01086, EC 4.3.2.1). Catalysed by argininosuccinate lyase: TRV_01240.

Modules complete in this genome
GABA (gamma-Aminobutyrate) shunt (M00027)
